Organism: Parapedobacter composti. Proteins placed by automatic annotation (unreviewed entries).

Sub-pathway: chorismate from D-erythrose 4-phosphate and phosphoenolpyruvate
Step 3 of 7: 3-dehydroquinate dehydratase (EC 4.2.1.10). Genes: aroQ (SAMN05421747_11222, A0A1I1JGS7)
  3-dehydroquinate = 3-dehydroshikimate + H2O [RHEA:21096]
Step 5 of 7: shikimate kinase (EC 2.7.1.71). Genes: aroK (SAMN05421747_11313, A0A1I1JXN2)
  shikimate + ATP = 3-phosphoshikimate + ADP + H(+) [RHEA:13121]
Step 6 of 7: 3-phosphoshikimate 1-carboxyvinyltransferase (EC 2.5.1.19). Genes: aroA (SAMN05421747_10671, A0A1I1H9T3)
  3-phosphoshikimate + phosphoenolpyruvate = 5-O-(1-carboxyvinyl)-3-phosphoshikimate + phosphate [RHEA:21256]
Step 7 of 7: chorismate synthase (EC 4.2.3.5). Genes: aroC (SAMN05421747_10670, A0A1I1H8X0)
  5-O-(1-carboxyvinyl)-3-phosphoshikimate = chorismate + phosphate [RHEA:21020]

Pathway: chorismate biosynthesis (metabolic intermediate biosynthesis) in Parapedobacter composti.
